Organism: Elizabethkingia anophelis NUHP1, genome GCF_000495935.2 (Bacteroidota); 13 of 16 orthologous groups of one pathway present.

- GltA, Citrate synthase (COG0372; EC 2.3.3.16): BD94_RS17880 (WP_009087275.1, 428 aa)
- AcnA, Aconitase A (COG1048; EC 4.2.1.3): BD94_RS09085 (WP_024564480.1, 924 aa), BD94_RS18965 (WP_024563974.1, 754 aa)
- IcdM, Isocitrate dehydrogenase (COG2838; EC 1.1.1.42): BD94_RS13145 (WP_024565465.1, 739 aa)
- LeuB, Isocitrate dehydrogenase (COG0473; EC 1.1.1.42): BD94_RS12705 (WP_009085985.1, 373 aa)
- SucA, 2-oxoglutarate dehydrogenase complex, dehydrogenase (E1) component (COG0567; EC 1.2.4.2): BD94_RS09660 (WP_024564393.1, 935 aa)
- SucD, Succinyl-CoA synthetase, alpha subunit (COG0074; EC 6.2.1.5): BD94_RS14055 (WP_009091813.1, 291 aa)
- SucC, Succinyl-CoA synthetase, beta subunit (COG0045; EC 6.2.1.5): BD94_RS03435 (WP_009085002.1, 397 aa)
- SdhA, Succinate dehydrogenase, flavoprotein subunit (COG1053; EC 1.3.5.1): BD94_RS01585 (WP_024564753.1, 669 aa), BD94_RS04420 (WP_024566056.1, 638 aa)
- SdhB/FrdB, Succinate dehydrogenase, Fe-S protein subunit (COG0479; EC 1.3.5.1): BD94_RS01590 (WP_009085575.1, 257 aa), BD94_RS04425 (WP_021346172.1, 249 aa)
- TtdA, Fumarate hydratase class I, N-terminal domain (COG1951; EC 4.2.1.2): BD94_RS19265 (WP_024563937.1, 535 aa)
- FumA, Fumarate hydratase class I, C-terminal domain (COG1838; EC 4.2.1.2): BD94_RS19265 (WP_024563937.1, 535 aa)
- FumC, Fumarase hydratase, class II (COG0114; EC 4.2.1.2): BD94_RS19270 (WP_021347444.1, 464 aa)
- Mdh, Malate dehydrogenase (COG0039; EC 1.1.1.37): BD94_RS03895 (WP_009087802.1, 308 aa)
Not found in this genome: AcnB (COG1049), Icd (COG0538), AllD (COG2055)

Pathway or system: TCA cycle.
